A KEGG organism pathway
Organism: Tsukamurella pulmonis (Prokaryotes > Bacteria > Actinomycetota > Tsukamurella)
Derived from the reference map by orthology, which does not show that the pathway is active here.

Genes:
  TPB0596_25490: anthranilate synthase component I (TrpE) [K01657; EC 4.1.3.27]
  TPB0596_18450: phospho-2-dehydro-3-deoxyheptonate aldolase [K01626; EC 2.5.1.54]
  TPB0596_35900: phospho-2-dehydro-3-deoxyheptonate aldolase [K01626; EC 2.5.1.54]
  TPB0596_10490: DNA-binding response regulator [K07667]
  gadB (TPB0596_29760): glutamate decarboxylase [K01580; EC 4.1.1.15]
  TPB0596_16170: long-chain-fatty-acid--CoA ligase [K01897; EC 6.2.1.3]
  TPB0596_18350: putative long-chain-fatty-acid--CoA ligase FadD [K01897; EC 6.2.1.3]
  TPB0596_22470: AMP-binding protein [K01897; EC 6.2.1.3]
  TPB0596_25280: hypothetical protein [K01897; EC 6.2.1.3]
  TPB0596_27210: acyl-CoA synthetase [K01897; EC 6.2.1.3]
  TPB0596_27260: long-chain-fatty-acid--CoA ligase [K01897; EC 6.2.1.3]
  TPB0596_32780: putative long-chain-fatty-acid--CoA ligase FadD [K01897; EC 6.2.1.3]
  fadD (TPB0596_43330): long-chain-fatty-acid--CoA ligase [K01897; EC 6.2.1.3]
  TPB0596_42960: putative Crp/Fnr-family transriptional regulator [K10914]
  TPB0596_19410: putative bifunctional riboflavin biosynthesis protein RibG [K11752; EC 3.5.4.26, 1.1.1.193]
  dppA (TPB0596_42740): ABC transporter substrate-binding protein [K15580]
  TPB0596_42730: ABC transporter permease [K15581]
  TPB0596_42720: ABC transporter permease [K15582]
  TPB0596_42710: ABC transporter ATP-binding protein [K10823, K15583]
  TPB0596_26270: hypothetical protein [K02035]
  TPB0596_26280: ABC transporter permease [K02033]
  TPB0596_26290: ABC transporter permease [K02034]
  TPB0596_26870: hypothetical protein [K03217]
  yidC (TPB0596_46640): membrane protein insertase YidC [K03217]
  secE (TPB0596_07460): protein translocase subunit SecE [K03073]
  TPB0596_19730: hypothetical protein [K03075]
  secY (TPB0596_37150): protein translocase subunit SecY [K03076]
  TPB0596_26520: hypothetical protein [K03210]
  secA1 (TPB0596_13550): protein translocase subunit SecA 1 [K03070; EC 7.4.2.8]
  secA2 (TPB0596_22360): protein translocase subunit SecA 2 [K03070; EC 7.4.2.8]
  TPB0596_29840: hypothetical protein [K03110]
  ffh (TPB0596_29800): signal recognition particle protein [K03106; EC 3.6.5.4]
  TPB0596_21230: phospholipase C, phosphocholine-specific [K01114; EC 3.1.4.3]

Compounds on the reference map, across all species:
Oxygen; Orthophosphate; Sulfate; Succinate semialdehyde; 4-Aminobutanoate; L-Noradrenaline; L-Adrenaline; L-Fucose; N-Butyryl-L-homoserine lactone; N-(3-Oxooctanoyl)homoserine lactone; N-Heptanoylhomoserine lactone; N-(3-Hydroxy-7-cis-tetradecenoyl)homoserine lactone; 2-Heptyl-3-hydroxy-quinolone; AI-2; 3',5'-Cyclic diGMP; CAI-1; N-Acyl-L-homoserine lactone; cis-11-Methyl-2-dodecenoic acid; 2-Heptyl-4(1H)-quinolone; N-(4-Coumaroyl)-L-homoserine lactone; (4S)-4-Hydroxy-5-phosphooxypentane-2,3-dione; N-(3-Hydroxybutanoyl)-L-homoserine lactone; N-Hexanoyl-L-homoserine lactone; N-(3-Oxohexanoyl)-L-homoserine lactone; N-Octanoyl-L-homoserine lactone; N-3-Hydroxyoctanoyl-L-homoserine lactone; N-3-Oxo-dodecanoyl-L-homoserine lactone; cis-2-Dodecenoic acid; AIP-1; CSP; CSP; Blp; SHP2; SHP3; cCF10; iCF10; cAD1; iAD1; ComX pheromone; PhrA pentapeptide; PhrC pentapeptide; PhrE pentapeptide; PhrF pentapeptide; PhrG pentapeptide; PhrH pentapeptide; PhrK pentapeptide; NprX peptide; PapR peptide; AIP-2; AIP-3; AIP-4; AgrD peptide; AgrD1 peptide; GBAP; R-THMF

This pathway is Quorum sensing - Tsukamurella pulmonis.
KEGG pathway tpul02024
Class: Cellular Processes > Cellular community - prokaryotes

Quorum sensing (QS) is a regulatory system that allows bacteria to share information about cell density and adjust gene expression accordingly. All QS bacteria produce and release chemical signal molecules called autoinducers (AIs) that increase in concentration as a function of cell density. The most commonly studied AIs belong to one of the following three categories: acylated homoserine lactones, also referred to as AI-1, used by Gram-negative bacteria; peptide signals, used by Gram-positive bacteria; and AI-2, used by both Gram-negative and Gram-positive bacteria. QS can be divided into at least 4 steps: production of AIs by the bacterial cell; release of AIs, either actively or passively, into the surrounding environment; recognition of AIs by specific receptors; and leading to changes in gene regulation once they exceed a threshold concentration. The processes controlled by QS include virulence, competence, conjugation, antibiotic production, motility, sporulation, and biofilm formation.

Related pathways:
  Flagellar assembly
